Taurine and hypotaurine metabolism - Lysobacter gummosus
KEGG pathway lgu00430
Organism: Lysobacter gummosus (Prokaryotes > Bacteria > other Gammaproteobacteria > Lysobacter)
Projected from a reference pathway through KEGG orthologs, so not all of it need apply to this organism.
Class: Metabolism > Metabolism of other amino acids

Reactions:
* L-Glutamate => 2-Oxoglutarate. L-Glutamate + NAD+ + H2O <=> 2-Oxoglutarate + Ammonia + NADH + H+ (R00243, EC 1.4.1.2). Catalysed by glutamate dehydrogenase: gdhB (LG3211_2689).
* Taurine => 5-L-Glutamyl-taurine. (5-L-Glutamyl)-peptide + Taurine <=> Peptide + 5-L-Glutamyl-taurine (R01687, EC 2.3.2.2). Catalysed by gamma-glutamyltranspeptidase / glutathione hydrolase: ggt (LG3211_0158), ggt (LG3211_3472).
* L-Alanine <=> Pyruvate. L-Alanine + NAD+ + H2O <=> Pyruvate + Ammonia + NADH + H+ (R00396, EC 1.4.1.1). Catalysed by alanine dehydrogenase: ald (LG3211_2370).
